Organism: Pseudomonas multiresinivorans. Proteins placed by automatic annotation (unreviewed entries).

Sub-pathway: FMN from riboflavin (ATP route)
Step 1 of 1: riboflavin kinase (EC 2.7.1.26); FAD synthase (EC 2.7.7.2). Genes: ribF (G4G71_27800, A0A7Z3GSV9)
  riboflavin + ATP = FMN + ADP + H(+) [RHEA:14357]
  FMN + ATP + H(+) = FAD + diphosphate [RHEA:17237]

Pathway: FMN biosynthesis (cofactor biosynthesis) in Pseudomonas multiresinivorans.
